Organism: Simiduia aestuariiviva. Proteins placed by automatic annotation (unreviewed entries).

Member: apolipoprotein N-acyltransferase (EC 2.3.1.269). Genes: lnt (FHS30_002416, A0A839UUP0)
  N-terminal S-1,2-diacyl-sn-glyceryl-L-cysteinyl-[lipoprotein] + a glycerophospholipid = N-acyl-S-1,2-diacyl-sn-glyceryl-L-cysteinyl-[lipoprotein] + a 2-acyl-sn-glycero-3-phospholipid + H(+) [RHEA:48228]

Pathway: lipoprotein biosynthesis (N-acyl transfer) (protein modification) in Simiduia aestuariiviva.
